A KEGG organism pathway
Organism: Pelagibacterium halotolerans (Prokaryotes > Bacteria > Alphaproteobacteria > Pelagibacterium)
Genes are placed on KEGG's reference pathway by orthology. The organism may not use every step.

Reaction sequence 1 (genes listed for only part of it)
1. GTP => Formamidopyrimidine nucleoside triphosphate. GTP + H2O <=> Formamidopyrimidine nucleoside triphosphate (R00428, EC 3.5.4.16). Catalysed by GTP cyclohydrolase IA: KKY_1760.
2. Formamidopyrimidine nucleoside triphosphate => 2,5-Diaminopyrimidine nucleoside triphosphate. Formamidopyrimidine nucleoside triphosphate + H2O <=> 2,5-Diaminopyrimidine nucleoside triphosphate + Formate (R05046, EC 3.5.4.16). Catalysed by GTP cyclohydrolase IA: KKY_1760.
3. 2,5-Diaminopyrimidine nucleoside triphosphate <=> 2,5-Diamino-6-(5'-triphosphoryl-3',4'-trihydroxy-2'-oxopentyl)-amino-4-oxopyrimidine (R05048, EC 3.5.4.16). Catalysed by GTP cyclohydrolase IA: KKY_1760.
4. 2,5-Diamino-6-(5'-triphosphoryl-3',4'-trihydroxy-2'-oxopentyl)-amino-4-oxopyrimidine => 7,8-Dihydroneopterin 3'-triphosphate. 7,8-Dihydroneopterin 3'-triphosphate + H2O <=> 2,5-Diamino-6-(5'-triphosphoryl-3',4'-trihydroxy-2'-oxopentyl)-amino-4-oxopyrimidine (R04639, EC 3.5.4.16). Catalysed by GTP cyclohydrolase IA: KKY_1760.
5. 7,8-Dihydroneopterin 3'-triphosphate => Dihydroneopterin phosphate. Reaction R04638. No gene is listed for this step.
6. Dihydroneopterin phosphate => 7,8-Dihydroneopterin. Reaction R04621. No gene is listed for this step.
  Alternative to steps 5-6: 7,8-Dihydroneopterin 3'-triphosphate => 7,8-Dihydroneopterin. 7,8-Dihydroneopterin 3'-triphosphate + 3 H2O <=> 7,8-Dihydroneopterin + 3 Orthophosphate (R04620, EC 3.1.3.1). Catalysed by alkaline phosphatase: KKY_693; alkaline phosphatase D: KKY_338.
7. 7,8-Dihydroneopterin => 6-(Hydroxymethyl)-7,8-dihydropterin. 7,8-Dihydroneopterin <=> Glycolaldehyde + 6-(Hydroxymethyl)-7,8-dihydropterin (R03504, EC 4.1.2.25). Catalysed by 7,8-dihydroneopterin aldolase/epimerase/oxygenase: KKY_1637.
8. 6-(Hydroxymethyl)-7,8-dihydropterin => 6-Hydroxymethyl-7,8-dihydropterin diphosphate. ATP + 6-(Hydroxymethyl)-7,8-dihydropterin <=> AMP + 6-Hydroxymethyl-7,8-dihydropterin diphosphate (R03503, EC 2.7.6.3). Catalysed by 2-amino-4-hydroxy-6-hydroxymethyldihydropteridine diphosphokinase: KKY_1638.
9. From the product of step 7: 6-(Hydroxymethyl)-7,8-dihydropterin => Dihydropteroate. 6-(Hydroxymethyl)-7,8-dihydropterin + 4-Aminobenzoate <=> Dihydropteroate + H2O (R03066, EC 2.5.1.15). Catalysed by dihydropteroate synthase: KKY_1636.
10. From the product of step 8: 6-Hydroxymethyl-7,8-dihydropterin diphosphate => Dihydropteroate. 6-Hydroxymethyl-7,8-dihydropterin diphosphate + 4-Aminobenzoate <=> Diphosphate + Dihydropteroate (R03067, EC 2.5.1.15). Catalysed by dihydropteroate synthase: KKY_1636.
11. Dihydropteroate => Dihydrofolate. ATP + Dihydropteroate + L-Glutamate <=> ADP + Orthophosphate + Dihydrofolate (R02237, EC 6.3.2.12, 6.3.2.17). Catalysed by dihydrofolate synthase / folylpolyglutamate synthase: KKY_3498.
12. Dihydrofolate <=> Tetrahydrofolate. Tetrahydrofolate + NAD+ <=> Dihydrofolate + NADH + H+ (R00936, EC 1.5.1.3). Catalysed by dihydrofolate reductase: KKY_1952. Alternatively: Tetrahydrofolate + NADP+ <=> Dihydrofolate + NADPH + H+ (R00939, EC 1.5.1.3). Catalysed by dihydrofolate reductase: KKY_1952.

Reaction sequence 2
1. GTP => (8S)-3',8-Cyclo-7,8-dihydroguanosine 5'-triphosphate. GTP + S-Adenosyl-L-methionine + Reduced acceptor <=> (8S)-3',8-Cyclo-7,8-dihydroguanosine 5'-triphosphate + 5'-Deoxyadenosine + L-Methionine + Acceptor (R09394, EC 4.1.99.22). Catalysed by GTP 3',8-cyclase: KKY_874.
2. (8S)-3',8-Cyclo-7,8-dihydroguanosine 5'-triphosphate => Precursor Z. (8S)-3',8-Cyclo-7,8-dihydroguanosine 5'-triphosphate + H2O <=> Precursor Z + Diphosphate (R11372, EC 4.6.1.17). Catalysed by cyclic pyranopterin monophosphate synthase: KKY_1370.
3. Precursor Z => Molybdopterin. Precursor Z + 2 Thiocarboxy-[sulfur-carrier protein] <=> Molybdopterin + 2 Sulfur-carrier protein (R09395, EC 2.8.1.12). Catalysed by molybdopterin synthase catalytic subunit: KKY_2164.
4. Molybdopterin => Adenylated molybdopterin. ATP + Molybdopterin <=> Diphosphate + Adenylated molybdopterin (R09726, EC 2.7.7.75). Catalysed by molybdopterin adenylyltransferase: KKY_531.
5. Adenylated molybdopterin => Molybdoenzyme molybdenum cofactor. Adenylated molybdopterin + Molybdate <=> Molybdoenzyme molybdenum cofactor + AMP + H2O (R09735, EC 2.10.1.1). Catalysed by molybdopterin molybdotransferase: KKY_1369.

Further reactions
  GTP => 2,5-Diamino-6-(5-phospho-D-ribosylamino)pyrimidin-4(3H)-one. GTP + 4 H2O <=> Formate + 2,5-Diamino-6-(5-phospho-D-ribosylamino)pyrimidin-4(3H)-one + 2 Orthophosphate (R00425, EC 3.5.4.25). Catalysed by 3,4-dihydroxy 2-butanone 4-phosphate synthase / GTP cyclohydrolase II: KKY_587.
  7,8-Dihydroneopterin => 7,8-Dihydroxanthopterin. 7,8-Dihydroneopterin + Oxygen <=> 7,8-Dihydroxanthopterin + Formate + Glycolaldehyde (R11037, EC 1.13.11.81). Catalysed by 7,8-dihydroneopterin aldolase/epimerase/oxygenase: KKY_1637.
  7,8-Dihydroneopterin <=> 7,8-Dihydromonapterin (R11073, EC 5.1.99.8). Catalysed by 7,8-dihydroneopterin aldolase/epimerase/oxygenase: KKY_1637.
  Dihydrofolate <=> Folate. Dihydrofolate + NAD+ <=> Folate + NADH + H+ (R02235, EC 1.5.1.3). Catalysed by dihydrofolate reductase: KKY_1952.
  Folate => Tetrahydrofolate. Tetrahydrofolate + 2 NAD+ <=> Folate + 2 NADH + 2 H+ (R00937, EC 1.5.1.3). Catalysed by dihydrofolate reductase: KKY_1952.
  Tetrahydrofolate <=> THF-L-glutamate. ATP + Tetrahydrofolate + L-Glutamate <=> ADP + Orthophosphate + THF-L-glutamate (R00942, EC 6.3.2.17). Catalysed by dihydrofolate synthase / folylpolyglutamate synthase: KKY_3498.
  Folate => Tetrahydrofolate. Tetrahydrofolate + 2 NADP+ <=> Folate + 2 NADPH + 2 H+ (R00940, EC 1.5.1.3). Catalysed by dihydrofolate reductase: KKY_1952.
  Dihydrofolate <=> Folate. Dihydrofolate + NADP+ <=> Folate + NADPH + H+ (R02236, EC 1.5.1.3). Catalysed by dihydrofolate reductase: KKY_1952.
  4a-Hydroxytetrahydrobiopterin => Dihydrobiopterin. 4a-Hydroxytetrahydrobiopterin <=> Dihydrobiopterin + H2O (R04734, EC 4.2.1.96). Catalysed by 4a-hydroxytetrahydrobiopterin dehydratase: KKY_3242.
  7,8-Dihydrobiopterin => Tetrahydrobiopterin. Tetrahydrobiopterin + NADP+ <=> 7,8-Dihydrobiopterin + NADPH + H+ (R11765, EC 1.5.1.3). Catalysed by dihydrofolate reductase: KKY_1952.
  Molybdoenzyme molybdenum cofactor => Guanylyl molybdenum cofactor. Molybdoenzyme molybdenum cofactor + GTP <=> Guanylyl molybdenum cofactor + Diphosphate (R11581, EC 2.7.7.77). Catalysed by molybdenum cofactor guanylyltransferase: KKY_1305.
  THF-polyglutamate <=> THF-polyglutamate. ATP + THF-polyglutamate(n) + L-Glutamate <=> ADP + Orthophosphate + THF-polyglutamate(n+1) (R04241, EC 6.3.2.17). Catalysed by dihydrofolate synthase / folylpolyglutamate synthase: KKY_3498.

Name of this pathway: Folate biosynthesis - Pelagibacterium halotolerans
KEGG pathway phl00790
Class: Metabolism > Metabolism of cofactors and vitamins

Modules complete in this genome
  Tetrahydrofolate biosynthesis, GTP => THF (M00126)
  Molybdenum cofactor biosynthesis, GTP => molybdenum cofactor (M00880)
